Organism: Blastochloris viridis ATCC 19567, genome GCF_001402875.1 (Alphaproteobacteria); 5 of 9 orthologous groups of one pathway present.

- NadB, Aspartate oxidase (COG0029; EC 1.4.3.16): BVIR_RS14630 (WP_055038306.1, 540 aa)
  L-aspartate + O2 = iminosuccinate + H2O2
- NadA, Quinolinate synthase (COG0379; EC 2.5.1.72): BVIR_RS14625 (WP_082417193.1, 362 aa)
  iminosuccinate + dihydroxyacetone phosphate = quinolinate + phosphate + 2 H2O + H(+)
- NadC, Nicotinate-nucleotide pyrophosphorylase (COG0157; EC 2.4.2.19): BVIR_RS06590 (WP_055036977.1, 281 aa), BVIR_RS14635 (WP_055038307.1, 288 aa)
  nicotinate beta-D-ribonucleotide + CO2 + diphosphate = quinolinate + 5-phospho-alpha-D-ribose 1-diphosphate + 2 H(+)
- NadD, Nicotinate mononucleotide adenylyltransferase (COG1057; EC 2.7.7.18): BVIR_RS00305 (WP_055038563.1, 209 aa)
  nicotinate beta-D-ribonucleotide + ATP + H(+) = deamido-NAD(+) + diphosphate
- NadE, NAD+ synthase (COG0171; EC 6.3.1.5): BVIR_RS03850 (WP_055036510.1, 556 aa), BVIR_RS04445 (WP_055036608.1, 334 aa)
  deamido-NAD(+) + NH4(+) + ATP = AMP + diphosphate + NAD(+) + H(+)
Not found in this genome: PncB (COG1488), NadR (COG1056), PncC (COG1546), NadR3 (COG3172)

Pathway or system: NAD biosynthesis.
